# Carbohydrate metabolism > starch metabolism > biosynthesis > ISA1-ISA2 isoamylase-type starch debranching complex > component ISA1

Organism: Brassica napus
Source: MapMan bin assignment (PLAZA 5.0)

Genes assigned to this bin (2):
- A05p06490
- C04p07570

Identifier: 3.2.2.6.1
Parent bin: Carbohydrate metabolism > starch metabolism > biosynthesis > ISA1-ISA2 isoamylase-type starch debranching complex
